Starch and sucrose metabolism - Rickettsia slovaca D-CWPP
KEGG pathway rsw00500
Organism: Rickettsia slovaca D-CWPP (Prokaryotes > Bacteria > Alphaproteobacteria > Rickettsia)
The steps and any description are KEGG's general ones. This genome's genes are matched to them by orthology.
Class: Metabolism > Carbohydrate metabolism

## Reactions
Cellobiose => D-Glucose. Cellobiose + H2O <=> 2 D-Glucose (R00306, EC 3.2.1.21). Catalysed by beta-glucosidase: MC3_06015.
Cellodextrin => Cellobiose + D-Glucose. Cellodextrin + (n-2) H2O <=> (n-2) D-Glucose + Cellobiose (R02887, EC 3.2.1.21). Catalysed by beta-glucosidase: MC3_06015.
beta-D-Glucoside => D-Glucose. beta-D-Glucoside + H2O <=> D-Glucose + ROH (R03527, EC 3.2.1.21). Catalysed by beta-glucosidase: MC3_06015.
